# Amino acid metabolism > biosynthesis > shikimate family > tryptophan > tryptophan synthase heterodimer > subunit alpha

Organism: Triticum aestivum
Source: MapMan bin assignment (PLAZA 5.0)

Genes assigned to this bin (24):
LOC123057652, LOC123064487, LOC123070244, LOC123076902, LOC123100031, LOC123105414, LOC123105415, LOC123105418, LOC123108041, LOC123108044, LOC123113684, LOC123113685, LOC123113689, LOC123117220, LOC123121015, LOC123123211, LOC123123214, LOC123125767, LOC123125768, LOC123149077, LOC123183324, LOC543409, LOC606350, TraesCS5B03G1093400

Identifier: 4.1.5.3.5.1
Parent bin: Amino acid metabolism > biosynthesis > shikimate family > tryptophan > tryptophan synthase heterodimer
